# Galactitol and Galactonate Degradation (PW685178)

Organism: Tatumella ptyseos ATCC 33301
Category: Metabolic
Propagated by homology from PW000820

## Summary
Escherichia coli can solely use D-galactonate as a carbon and energy source. The initial step, after the transport of galactonic acid into the cell is the dehydration of D-galactonate to 2-dehydro-3-deoxy-D-galactonate by D-galactonate dehydratase. Subsequent phosphorylation by 2-dehydro-3-deoxygalactonate kinase and aldol cleavage by 2-oxo-3-deoxygalactonate 6-phosphate aldolase produces pyruvate and D-glyceraldehyde-3-phosphate, which enter central metabolism. Galactitol can also be utilized by E. coli K-12 as the sole source of carbon and energy. Each enters the cell via a specific phosphotransferase system, so the first intracellular species is D-galactitol-1-phosphate or D-galactitol-6-phosphate, which are identical. This sugar alcohol phosphate becomes the substrate for a dehydrogenase that oxidizes its 2-alcohol group to a keto group. Galactitol-1-phosphate is dehydrogenated to tagatose-6-phosphate which is then acted on by a kinase and an aldose and eventually is converted to glycolysis intermediates.

## Compounds and other labels in the diagram
2-dehydro-3-deoxy-D-galactonate; 2-dehydro-3-deoxy-D-galactonate 6-phosphate; D-Glyceraldehyde 3-phosphate; D-Tagatofuranose 1,6-bisphosphate; D-tagatofuranose 6-phosphate; Dihydroxyacetone phosphate; Galactitol; Galactonic acid; Galactose 1-phosphate; Lipid A; NAD; NADH; Protein; Pyruvic acid